Organism: Kolteria novifilia. Proteins placed by automatic annotation (unreviewed entries).

Sub-pathway: prephenate from chorismate
Step 1 of 1: chorismate mutase (EC 5.4.99.5); prephenate dehydratase (EC 4.2.1.51). Genes: pheA (Pan216_14980, A0A518B0Z0)
  chorismate = prephenate [RHEA:13897]
  prephenate + H(+) = 3-phenylpyruvate + CO2 + H2O [RHEA:21648]

Pathway: prephenate biosynthesis (metabolic intermediate biosynthesis) in Kolteria novifilia.
